# Purine metabolism - Lysobacter auxotrophicus
KEGG pathway laux00230
Organism: Lysobacter auxotrophicus (Prokaryotes > Bacteria > other Gammaproteobacteria > Lysobacter)
Derived from the reference map by orthology, which does not show that the pathway is active here.
Class: Metabolism > Nucleotide metabolism

De novo purine biosynthesis, PRPP + glutamine => IMP (module M00048, complete in this genome)
1. 5-Phospho-alpha-D-ribose 1-diphosphate + L-Glutamine => 5-Phosphoribosylamine. 5-Phosphoribosylamine + Diphosphate + L-Glutamate <=> L-Glutamine + 5-Phospho-alpha-D-ribose 1-diphosphate + H2O (R01072, EC 2.4.2.14). Catalysed by amidophosphoribosyltransferase: purF (LA521A_10170).
2. 5-Phosphoribosylamine => 5'-Phosphoribosylglycinamide. ATP + 5-Phosphoribosylamine + Glycine <=> ADP + Orthophosphate + 5'-Phosphoribosylglycinamide (R04144, EC 6.3.4.13). Catalysed by phosphoribosylamine---glycine ligase: purD (LA521A_32550).
3. 5'-Phosphoribosylglycinamide => 5'-Phosphoribosyl-N-formylglycinamide. 10-Formyltetrahydrofolate + 5'-Phosphoribosylglycinamide <=> Tetrahydrofolate + 5'-Phosphoribosyl-N-formylglycinamide (R04325, EC 2.1.2.2). Catalysed by phosphoribosylglycinamide formyltransferase 1: purN (LA521A_28780). Alternatively: Formate + ATP + 5'-Phosphoribosylglycinamide <=> ADP + Orthophosphate + 5'-Phosphoribosyl-N-formylglycinamide (R06974, EC 6.3.1.21). Catalysed by phosphoribosylglycinamide formyltransferase 2: purT (LA521A_25440).
4. 5'-Phosphoribosyl-N-formylglycinamide => 2-(Formamido)-N1-(5'-phosphoribosyl)acetamidine. ATP + 5'-Phosphoribosyl-N-formylglycinamide + L-Glutamine + H2O <=> ADP + Orthophosphate + 2-(Formamido)-N1-(5'-phosphoribosyl)acetamidine + L-Glutamate (R04463, EC 6.3.5.3). Catalysed by phosphoribosylformylglycinamidine synthase: purL (LA521A_07000).
5. 2-(Formamido)-N1-(5'-phosphoribosyl)acetamidine => Aminoimidazole ribotide. ATP + 2-(Formamido)-N1-(5'-phosphoribosyl)acetamidine <=> ADP + Orthophosphate + Aminoimidazole ribotide (R04208, EC 6.3.3.1). Catalysed by phosphoribosylformylglycinamidine cyclo-ligase: purM (LA521A_28760).
6. Aminoimidazole ribotide => 5-Carboxyamino-1-(5-phospho-D-ribosyl)imidazole. ATP + Aminoimidazole ribotide + HCO3- <=> ADP + Orthophosphate + 5-Carboxyamino-1-(5-phospho-D-ribosyl)imidazole (R07404, EC 6.3.4.18). Catalysed by 5-(carboxyamino)imidazole ribonucleotide synthase: LA521A_27840.
7. 5-Carboxyamino-1-(5-phospho-D-ribosyl)imidazole <=> 1-(5-Phospho-D-ribosyl)-5-amino-4-imidazolecarboxylate (R07405, EC 5.4.99.18). Catalysed by 5-(carboxyamino)imidazole ribonucleotide mutase: purE (LA521A_27850).
8. 1-(5-Phospho-D-ribosyl)-5-amino-4-imidazolecarboxylate <=> 1-(5'-Phosphoribosyl)-5-amino-4-(N-succinocarboxamide)-imidazole. ATP + 1-(5-Phospho-D-ribosyl)-5-amino-4-imidazolecarboxylate + L-Aspartate <=> ADP + Orthophosphate + 1-(5'-Phosphoribosyl)-5-amino-4-(N-succinocarboxamide)-imidazole (R04591, EC 6.3.2.6). Catalysed by phosphoribosylaminoimidazole-succinocarboxamide synthase: LA521A_06340.
9. 1-(5'-Phosphoribosyl)-5-amino-4-(N-succinocarboxamide)-imidazole <=> 1-(5'-Phosphoribosyl)-5-amino-4-imidazolecarboxamide. 1-(5'-Phosphoribosyl)-5-amino-4-(N-succinocarboxamide)-imidazole <=> Fumarate + 1-(5'-Phosphoribosyl)-5-amino-4-imidazolecarboxamide (R04559, EC 4.3.2.2). Catalysed by adenylosuccinate lyase: purB (LA521A_14840).
10. 1-(5'-Phosphoribosyl)-5-amino-4-imidazolecarboxamide => 1-(5'-Phosphoribosyl)-5-formamido-4-imidazolecarboxamide. 10-Formyltetrahydrofolate + 1-(5'-Phosphoribosyl)-5-amino-4-imidazolecarboxamide <=> Tetrahydrofolate + 1-(5'-Phosphoribosyl)-5-formamido-4-imidazolecarboxamide (R04560, EC 2.1.2.3). Catalysed by phosphoribosylaminoimidazolecarboxamide formyltransferase / IMP cyclohydrolase: purH (LA521A_32520).
11. 1-(5'-Phosphoribosyl)-5-formamido-4-imidazolecarboxamide <=> IMP. IMP + H2O <=> 1-(5'-Phosphoribosyl)-5-formamido-4-imidazolecarboxamide (R01127, EC 3.5.4.10). Catalysed by phosphoribosylaminoimidazolecarboxamide formyltransferase / IMP cyclohydrolase: purH.

Adenine ribonucleotide degradation, AMP => Urate (module M00958, complete in this genome)
1. AMP => IMP. Reaction R00181. No gene is listed for this step.
2. IMP => Inosine. IMP + H2O <=> Inosine + Orthophosphate (R01126, EC 3.1.3.5). Catalysed by 5'-nucleotidase: LA521A_15050; 5'/3'-nucleotidase: surE (LA521A_10760).
3. From the substrate of step 1: AMP => Adenosine. AMP + H2O <=> Adenosine + Orthophosphate (R00183, EC 3.1.3.5). Catalysed by 5'-nucleotidase: LA521A_15050; 5'/3'-nucleotidase: surE.
4. Adenosine => Inosine. Adenosine + H2O <=> Inosine + Ammonia (R01560, EC 3.5.4.4). Catalysed by purine-nucleoside/S-methyl-5'-thioadenosine phosphorylase / adenosine deaminase: pgeF (LA521A_07690).
5. Inosine <=> Hypoxanthine. Inosine + Orthophosphate <=> Hypoxanthine + alpha-D-Ribose 1-phosphate (R01863, EC 2.4.2.1). Catalysed by purine-nucleoside/S-methyl-5'-thioadenosine phosphorylase / adenosine deaminase: pgeF.
6. Hypoxanthine => Xanthine. Hypoxanthine + NAD+ + H2O <=> Xanthine + NADH + H+ (R01768, EC 1.17.1.4). Catalysed by xanthine dehydrogenase YagR molybdenum-binding subunit: LA521A_19480; xanthine dehydrogenase YagS FAD-binding subunit: LA521A_19470; xanthine dehydrogenase YagT iron-sulfur-binding subunit: paoA (LA521A_19460).
7. Xanthine => Urate. Xanthine + NAD+ + H2O <=> Urate + NADH + H+ (R02103, EC 1.17.1.4). Catalysed by xanthine dehydrogenase YagR molybdenum-binding subunit: LA521A_19480; xanthine dehydrogenase YagS FAD-binding subunit: LA521A_19470; xanthine dehydrogenase YagT iron-sulfur-binding subunit: paoA.

Guanine ribonucleotide biosynthesis, IMP => GDP,GTP (module M00050, complete in this genome)
1. IMP => Xanthosine 5'-phosphate. IMP + NAD+ + H2O <=> Xanthosine 5'-phosphate + NADH + H+ (R01130, EC 1.1.1.205). Catalysed by IMP dehydrogenase: guaB (LA521A_15770).
2. Xanthosine 5'-phosphate => GMP. ATP + Xanthosine 5'-phosphate + Ammonia <=> AMP + Diphosphate + GMP (R01230, EC 6.3.5.2). Catalysed by GMP synthase (glutamine-hydrolysing): LA521A_01450, guaA (LA521A_15780), LA521A_21600. Alternatively: ATP + Xanthosine 5'-phosphate + L-Glutamine + H2O <=> AMP + Diphosphate + GMP + L-Glutamate (R01231, EC 6.3.5.2). Catalysed by GMP synthase (glutamine-hydrolysing): LA521A_01450, guaA, LA521A_21600.
3. GMP <=> GDP. ATP + GMP <=> ADP + GDP (R00332, EC 2.7.4.8). Catalysed by guanylate kinase: gmk (LA521A_31570).
4. GDP <=> GTP. ATP + GDP <=> ADP + GTP (R00330, EC 2.7.4.6). Catalysed by nucleoside-diphosphate kinase: ndk (LA521A_15640).

Adenine ribonucleotide biosynthesis, IMP => ADP,ATP (module M00049, complete in this genome)
1. IMP => N6-(1,2-Dicarboxyethyl)-AMP. GTP + IMP + L-Aspartate <=> GDP + Orthophosphate + N6-(1,2-Dicarboxyethyl)-AMP (R01135, EC 6.3.4.4). Catalysed by adenylosuccinate synthase: LA521A_10920.
2. N6-(1,2-Dicarboxyethyl)-AMP => AMP. N6-(1,2-Dicarboxyethyl)-AMP <=> Fumarate + AMP (R01083, EC 4.3.2.2). Catalysed by adenylosuccinate lyase: purB.
3. AMP <=> ADP. ATP + AMP <=> 2 ADP (R00127, EC 2.7.4.3). Catalysed by adenylate kinase: LA521A_31870.
4. ADP <=> ATP. ATP + NDP <=> ADP + Nucleoside triphosphate (R00331, EC 2.7.4.6). Catalysed by nucleoside-diphosphate kinase: ndk.

Deoxyribonucleotide biosynthesis, ADP/GDP/CDP/UDP => dATP/dGTP/dCTP/dUTP (module M00053, complete in this genome)
1. ADP => dADP. dADP + Thioredoxin disulfide + H2O <=> Thioredoxin + ADP (R02017, EC 1.17.4.1). Catalysed by ribonucleoside-diphosphate reductase alpha chain: LA521A_05060, LA521A_31120; ribonucleoside-diphosphate reductase beta chain: LA521A_31130.
2. dADP <=> dATP. ATP + dADP <=> ADP + dATP (R01137, EC 2.7.4.6). Catalysed by nucleoside-diphosphate kinase: ndk.
3. New starting compound: GDP => dGDP. dGDP + Thioredoxin disulfide + H2O <=> GDP + Thioredoxin (R02019, EC 1.17.4.1). Catalysed by ribonucleoside-diphosphate reductase alpha chain: LA521A_05060, LA521A_31120; ribonucleoside-diphosphate reductase beta chain: LA521A_31130.
4. dGDP <=> dGTP. ATP + dGDP <=> ADP + dGTP (R01857, EC 2.7.4.6). Catalysed by nucleoside-diphosphate kinase: ndk.
5. New starting compound: CDP => dCDP. dCDP + Thioredoxin disulfide + H2O <=> Thioredoxin + CDP (R02024, EC 1.17.4.1). Catalysed by ribonucleoside-diphosphate reductase alpha chain: LA521A_05060, LA521A_31120; ribonucleoside-diphosphate reductase beta chain: LA521A_31130.
6. dCDP => dCTP. ATP + dCDP <=> ADP + dCTP (R02326, EC 2.7.4.6). Catalysed by nucleoside-diphosphate kinase: ndk.
7. New starting compound: UDP => dUDP. dUDP + Thioredoxin disulfide + H2O <=> Thioredoxin + UDP (R02018, EC 1.17.4.1). Catalysed by ribonucleoside-diphosphate reductase alpha chain: LA521A_05060, LA521A_31120; ribonucleoside-diphosphate reductase beta chain: LA521A_31130.
8. dUDP => dUTP. ATP + dUDP <=> ADP + dUTP (R02331, EC 2.7.4.6). Catalysed by nucleoside-diphosphate kinase: ndk.

Guanine ribonucleotide degradation, GMP => Urate (module M00959, complete in this genome)
1. GMP => Guanosine. GMP + H2O <=> Guanosine + Orthophosphate (R01227, EC 3.1.3.5). Catalysed by 5'-nucleotidase: LA521A_15050; 5'/3'-nucleotidase: surE.
2. Guanosine <=> Guanine. Guanosine + Orthophosphate <=> Guanine + alpha-D-Ribose 1-phosphate (R02147, EC 2.4.2.1). Catalysed by purine-nucleoside/S-methyl-5'-thioadenosine phosphorylase / adenosine deaminase: pgeF.
3. Guanine => Xanthine. Guanine + H2O <=> Xanthine + Ammonia (R01676, EC 3.5.4.3). Catalysed by guanine deaminase: LA521A_23630.
4. Xanthine => Urate. Reaction R02103 (LA521A_19480, LA521A_19470, paoA), as in step 7 of module M00958.

Further reactions
- D-Ribose 5-phosphate => 5-Phospho-alpha-D-ribose 1-diphosphate. ATP + D-Ribose 5-phosphate <=> AMP + 5-Phospho-alpha-D-ribose 1-diphosphate (R01049, EC 2.7.6.1). Catalysed by ribose-phosphate pyrophosphokinase: LA521A_09300.
- 1-(5'-Phosphoribosyl)-5-amino-4-imidazolecarboxamide <=> 5-Amino-4-imidazolecarboxyamide. 1-(5'-Phosphoribosyl)-5-amino-4-imidazolecarboxamide + Diphosphate <=> 5-Amino-4-imidazolecarboxyamide + 5-Phospho-alpha-D-ribose 1-diphosphate (R04378, EC 2.4.2.7). Catalysed by adenine phosphoribosyltransferase: LA521A_08860.
- AMP => Adenine. AMP + H2O <=> Adenine + D-Ribose 5-phosphate (R00182, EC 3.2.2.4). Catalysed by AMP nucleosidase: LA521A_34950; pyrimidine/purine-5'-nucleotide nucleosidase: ppnN (LA521A_27780).
- Hypoxanthine => IMP. IMP + Diphosphate <=> Hypoxanthine + 5-Phospho-alpha-D-ribose 1-diphosphate (R01132, EC 2.4.2.8). Catalysed by hypoxanthine phosphoribosyltransferase: LA521A_24150.
- dAMP <=> dADP. ATP + dAMP <=> ADP + dADP (R01547, EC 2.7.4.3). Catalysed by adenylate kinase: LA521A_31870.
- dAMP <=> Deoxyadenosine. dAMP + H2O <=> Deoxyadenosine + Orthophosphate (R02088, EC 3.1.3.5). Catalysed by 5'-nucleotidase: LA521A_15050; 5'/3'-nucleotidase: surE.
- AMP <=> Adenine. AMP + Diphosphate <=> Adenine + 5-Phospho-alpha-D-ribose 1-diphosphate (R00190, EC 2.4.2.7). Catalysed by adenine phosphoribosyltransferase: LA521A_08860.
- Adenosine <=> AMP. ATP + Adenosine <=> ADP + AMP (R00185, EC 2.7.1.20). Catalysed by adenosine kinase: LA521A_04760.
- Adenosine <=> Adenine. Adenosine + Orthophosphate <=> Adenine + alpha-D-Ribose 1-phosphate (R01561, EC 2.4.2.1). Catalysed by purine-nucleoside/S-methyl-5'-thioadenosine phosphorylase / adenosine deaminase: pgeF.
- Xanthine => Xanthosine 5'-phosphate. Xanthosine 5'-phosphate + Diphosphate <=> Xanthine + 5-Phospho-alpha-D-ribose 1-diphosphate (R02142, EC 2.4.2.8). Catalysed by hypoxanthine phosphoribosyltransferase: LA521A_24150.
- Xanthosine 5'-phosphate => Xanthosine. Xanthosine 5'-phosphate + H2O <=> Xanthosine + Orthophosphate (R02719, EC 3.1.3.5). Catalysed by 5'-nucleotidase: LA521A_15050; 5'/3'-nucleotidase: surE.
- P1,P4-Bis(5'-adenosyl)tetraphosphate => ADP. P1,P4-Bis(5'-adenosyl)tetraphosphate + H2O <=> 2 ADP (R00125, EC 3.6.1.41). Catalysed by bis(5'-nucleosyl)-tetraphosphatase (symmetrical): LA521A_08680.
- ATP => AMP. ATP + H2O <=> AMP + Diphosphate (R00087, EC 3.6.1.9). Catalysed by nucleoside triphosphate diphosphatase: mazG (LA521A_08490).
- Guanine => GMP. GMP + Diphosphate <=> Guanine + 5-Phospho-alpha-D-ribose 1-diphosphate (R01229, EC 2.4.2.8). Catalysed by hypoxanthine phosphoribosyltransferase: LA521A_24150.
- dGTP => dGMP. dGTP + H2O <=> dGMP + Diphosphate (R01855, EC 3.6.1.-). Catalysed by XTP/dITP diphosphohydrolase: rdgB (LA521A_31610).
- dGMP <=> Deoxyguanosine. dGMP + H2O <=> Deoxyguanosine + Orthophosphate (R01968, EC 3.1.3.5). Catalysed by 5'-nucleotidase: LA521A_15050; 5'/3'-nucleotidase: surE.
- dGMP <=> dGDP. ATP + dGMP <=> ADP + dGDP (R02090, EC 2.7.4.8). Catalysed by guanylate kinase: gmk.
- N6-Succino-2-amino-2'-deoxyadenylate => dZMP. N6-Succino-2-amino-2'-deoxyadenylate <=> dZMP + Fumarate (R12851, EC 4.3.2.2). Catalysed by adenylosuccinate lyase: purB.
- dZMP => dZDP. dZMP + ATP <=> dZDP + ADP (R12852, EC 2.7.4.8). Catalysed by guanylate kinase: gmk.
- dZDP => dZTP. dZDP + ATP <=> dZTP + ADP (R12853, EC 2.7.4.6). Catalysed by nucleoside-diphosphate kinase: ndk.
- GTP => GMP. GTP + H2O <=> GMP + Diphosphate (R00426, EC 3.6.1.9). Catalysed by nucleoside triphosphate diphosphatase: mazG.
- GTP => Guanosine 3'-diphosphate 5'-triphosphate. ATP + GTP <=> AMP + Guanosine 3'-diphosphate 5'-triphosphate (R00429, EC 2.7.6.5). Catalysed by GTP pyrophosphokinase: LA521A_08260; GTP diphosphokinase / guanosine-3',5'-bis(diphosphate) 3'-diphosphatase: LA521A_31550.
- Guanosine 3'-diphosphate 5'-triphosphate <=> Guanosine 3',5'-bis(diphosphate). Guanosine 3'-diphosphate 5'-triphosphate + H2O <=> Guanosine 3',5'-bis(diphosphate) + Orthophosphate (R03409, EC 3.6.1.11, 3.6.1.40). Catalysed by exopolyphosphatase / guanosine-5'-triphosphate,3'-diphosphate pyrophosphatase: ppx (LA521A_24900).
- Guanosine 3',5'-bis(diphosphate) <=> GDP. Guanosine 3',5'-bis(diphosphate) + H2O <=> GDP + Diphosphate (R00336, EC 3.1.7.2). Catalysed by GTP diphosphokinase / guanosine-3',5'-bis(diphosphate) 3'-diphosphatase: LA521A_31550.
- IDP <=> ITP. ATP + IDP <=> ADP + ITP (R00722, EC 2.7.4.6). Catalysed by nucleoside-diphosphate kinase: ndk.
- ITP => IMP. ITP + H2O <=> IMP + Diphosphate (R00720, EC 3.6.1.66). Catalysed by XTP/dITP diphosphohydrolase: rdgB; nucleoside triphosphate diphosphatase: mazG.
- ADP-ribose => D-Ribose 5-phosphate. ADP-ribose + H2O <=> AMP + D-Ribose 5-phosphate (R01054, EC 3.6.1.13, 3.6.1.-). Catalysed by ADP-ribose diphosphatase: LA521A_08940; ADP compounds hydrolase: nudE (LA521A_08470).
- alpha-D-Ribose 1-phosphate <=> D-Ribose 5-phosphate (R01057, EC 5.4.2.2). Catalysed by phosphomannomutase / phosphoglucomutase: LA521A_35840.
- XTP => Xanthosine 5'-phosphate. XTP + H2O <=> Xanthosine 5'-phosphate + Diphosphate (R02720, EC 3.6.1.66). Catalysed by XTP/dITP diphosphohydrolase: rdgB.
- dIDP <=> dITP. ATP + dIDP <=> ADP + dITP (R03530, EC 2.7.4.6). Catalysed by nucleoside-diphosphate kinase: ndk.
- dITP => 2'-Deoxyinosine 5'-phosphate. dITP + H2O <=> 2'-Deoxyinosine 5'-phosphate + Diphosphate (R03531, EC 3.6.1.66). Catalysed by XTP/dITP diphosphohydrolase: rdgB.
- 3'-AMP => Adenosine. 3'-AMP + H2O <=> Adenosine + Orthophosphate (R01562, EC 3.1.3.6). Catalysed by 5'/3'-nucleotidase: surE.
- Guanosine 3'-phosphate => Guanosine. Guanosine 3'-phosphate + H2O <=> Guanosine + Orthophosphate (R02148, EC 3.1.3.6). Catalysed by 5'/3'-nucleotidase: surE.
- Sulfate => Adenylyl sulfate. ATP + Sulfate <=> Diphosphate + Adenylyl sulfate (R00529, EC 2.7.7.4). Catalysed by bifunctional enzyme CysN/CysC: cysN (LA521A_28610); sulfate adenylyltransferase subunit 2: cysD (LA521A_28620).
- Adenylyl sulfate => 3'-Phosphoadenylyl sulfate. ATP + Adenylyl sulfate <=> ADP + 3'-Phosphoadenylyl sulfate (R00509, EC 2.7.1.25). Catalysed by bifunctional enzyme CysN/CysC: cysN.

Modules complete in this genome
- De novo purine biosynthesis, PRPP + glutamine => IMP (M00048)
- Adenine ribonucleotide biosynthesis, IMP => ADP,ATP (M00049)
- Guanine ribonucleotide biosynthesis, IMP => GDP,GTP (M00050)
- Deoxyribonucleotide biosynthesis, ADP/GDP/CDP/UDP => dATP/dGTP/dCTP/dUTP (M00053)
- PRPP biosynthesis, ribose-5P => PRPP (M00005)
- Guanine ribonucleotide degradation, GMP => Urate (M00959)
- Adenine ribonucleotide degradation, AMP => Urate (M00958)
